Organism: Pectobacterium atrosepticum SCRI1043. Proteins placed by automatic annotation (unreviewed entries).

Sub-pathway: L-valine from pyruvate
Step 1 of 4: acetolactate synthase (EC 2.2.1.6). Genes: ilvG (ECA4229, Q6CZC4), ilvN (ECA3849, Q6D0F0), ilvB (ECA3848, Q6D0F1), ilvI (ECA3829, Q6D0H0), ilvH (ECA3828, Q6D0H1)
  2 pyruvate + H(+) = (2S)-2-acetolactate + CO2 [RHEA:25249]
Step 4 of 4: branched-chain-amino-acid transaminase (EC 2.6.1.42). Genes: ilvE (ECA4227, Q6CZC6)
  L-leucine + 2-oxoglutarate = 4-methyl-2-oxopentanoate + L-glutamate [RHEA:18321]
  L-valine + 2-oxoglutarate = 3-methyl-2-oxobutanoate + L-glutamate [RHEA:24813]
  L-isoleucine + 2-oxoglutarate = (S)-3-methyl-2-oxopentanoate + L-glutamate [RHEA:24801]

Pathway: L-valine biosynthesis (amino-acid biosynthesis) in Pectobacterium atrosepticum SCRI1043.
